Organism: Marivivens JLT3646, genome GCF_001908835.1 (Alphaproteobacteria); 1 of 27 orthologous groups of one pathway present.

- PilF, Type IV pilus assembly pilotin PilF, contains TPR repeats (COG3063): BSK21_RS09925 (WP_067551077.1, 186 aa)
Not found in this genome: EpsS (COG6003), FimT (COG4970), GspC (COG3031), GspD (COG1450), GspE (COG2804), GspF (COG1459), GspL (COG4972), GspM (COG3166), GspN (COG6001), GspO (COG1989), GspO (COG2165), GspS (COG6002), ComE (COG4796), PulJ (COG4795), PilO (COG3167), FimV (COG3170), PilA (COG4969), PilE (COG4968), PilJ (COG6004), PilT (COG2805), PilV (COG4967), PilW (COG4966), PilX (COG4726), PilY1 (COG3419), PilX2 (COG6006), PilY2 (COG6005)

Pathway or system: Type II secretion/Type IV pili.
